# Candidatus Peribacter riflensis RIFOXYD2_FULL_PER-ii_51_23

Carbohydrate-active enzymes of this genome, by CAZy family (locus or protein name [GenBank protein]).
Taxonomy ID: 1735162
Lineage: cellular organisms; Bacteria; Bacteria incertae sedis; Bacteria candidate phyla; Candidatus Peregrinibacteriota; Candidatus Peribacteria; Candidatus Peribacterales; Candidatus Peribacteraceae; Candidatus Peribacter
Glycoside Hydrolases (GH) in 3 proteins; GlycosylTransferases (GT) in 38 proteins; Carbohydrate-Binding Modules (CBM) in 1 proteins

GH15
  PeribacterD2_0678 [ALM14453.1]
  PeribacterD2_0823 [ALM14593.1]
GH57
  PeribacterD2_0677 [ALM14452.1]
GT2
  PeribacterD2_0052 [ALM13857.1]
  PeribacterD2_0996 [ALM14762.1]
  PeribacterD2_0728 [ALM14501.1]
  PeribacterD2_0798 [ALM14569.1]
  PeribacterD2_0888 [ALM14657.1]
  PeribacterD2_0937 [ALM14704.1]
  PeribacterD2_0077 [ALM13881.1]
  PeribacterD2_0061 [ALM13866.1]
  PeribacterD2_0881 [ALM14650.1]
  PeribacterD2_0895 [ALM14664.1]
  PeribacterD2_0899 [ALM14668.1]
GT4
  PeribacterD2_1100 [ALM14862.1]
  PeribacterD2_0645 [ALM14421.1]
  PeribacterD2_0417 [ALM14209.1]
  PeribacterD2_0421 [ALM14213.1]
  PeribacterD2_0896 [ALM14665.1]
  PeribacterD2_0897 [ALM14666.1]
  PeribacterD2_0970 [ALM14737.1]
  PeribacterD2_0891 [ALM14660.1]
  PeribacterD2_0892 [ALM14661.1]
  PeribacterD2_0675 [ALM14450.1]
  PeribacterD2_1067 [ALM14830.1]
  PeribacterD2_0943 [ALM14710.1]
  PeribacterD2_0893 [ALM14662.1]
  PeribacterD2_0071 [ALM13875.1]
  PeribacterD2_0875 [ALM14644.1]
  PeribacterD2_0886 [ALM14655.1]
GT5
  PeribacterD2_0586 (fragment) [ALM14370.1]
GT20
  PeribacterD2_0822 [ALM14592.1]
GT26
  PeribacterD2_0846 [ALM14616.1]
GT28
  PeribacterD2_0998 [ALM14764.1]
GT35
  PeribacterD2_0225 (fragment) [ALM14025.1]
GT39
  PeribacterD2_0062 [ALM13867.1]
GT51
  PeribacterD2_0343 [ALM14142.1]
  PeribacterD2_0909 [ALM14677.1]
GT119
  PeribacterD2_0997 [ALM14763.1]
GT121
  PeribacterD2_0380 [ALM14177.1]
GTnc
  PeribacterD2_0962 [ALM14729.1]
CBM50+CBM50
  PeribacterD2_1103 [ALM14865.1]